Organism: Dorcoceras hygrometricum. Proteins placed by automatic annotation (unreviewed entries).

Member: serine C-palmitoyltransferase (EC 2.3.1.50). Genes: F511_27137 (A0A2Z7BWL6)
  L-serine + hexadecanoyl-CoA + H(+) = 3-oxosphinganine + CO2 + CoA [RHEA:14761]
Other members. Genes: F511_17659 (A0A2Z7AIN8)

Pathway: sphingolipid metabolism (lipid metabolism) in Dorcoceras hygrometricum.
